Glycine biosynthesis in Candidatus Syntrophocurvum alkaliphilum

Class: Amino-acid biosynthesis. Proteins placed by automatic annotation (unreviewed entries).

Sub-pathway: glycine from L-serine
Step 1 of 1: glycine hydroxymethyltransferase (EC 2.1.2.1). Genes: glyA (SYNTR_2127, A0A6I6DNR7)
  (6R)-5,10-methylene-5,6,7,8-tetrahydrofolate + glycine + H2O = (6S)-5,6,7,8-tetrahydrofolate + L-serine [RHEA:15481]
